Organism: Eptatretus burgeri. Proteins placed by automatic annotation (unreviewed entries).

Sub-pathway: sn-glycerol 3-phosphate from glycerol
Step 1 of 1: glycerol kinase (EC 2.7.1.30). Genes: ENSEBUG00000011089.1 (A0A8C4QMS6)
  glycerol + ATP = sn-glycerol 3-phosphate + ADP + H(+) [RHEA:21644]

Pathway: glycerol degradation via glycerol kinase pathway (polyol metabolism) in Eptatretus burgeri.
